A KEGG organism pathway
Organism: Oceanirhabdus sp. W0125-5 (Prokaryotes > Bacteria > Clostridia > Oceanirhabdus)
The steps and any description are KEGG's general ones. This genome's genes are matched to them by orthology.
Only part of this genome's gene assignments is listed here.

Reactions:
D-Fructose 6-phosphate <=> D-Mannose 6-phosphate. D-Mannose 6-phosphate <=> D-Fructose 6-phosphate (R00772, EC 5.3.1.8). Catalysed by mannose-6-phosphate isomerase: OW730_25535.
D-Fructose 6-phosphate => D-Fructose 1,6-bisphosphate. ATP + D-Fructose 6-phosphate <=> ADP + D-Fructose 1,6-bisphosphate (R00756, EC 2.7.1.11). Catalysed by 6-phosphofructokinase 1: pfkA (OW730_11300); ATP-dependent phosphofructokinase / diphosphate-dependent phosphofructokinase: OW730_08060, OW730_20985.
D-Fructose 1,6-bisphosphate => D-Fructose 6-phosphate. D-Fructose 1,6-bisphosphate + H2O <=> D-Fructose 6-phosphate + Orthophosphate (R00762, EC 3.1.3.11). Catalysed by fructose-1,6-bisphosphatase III: OW730_01115.
D-Fructose 6-phosphate <=> D-Fructose 1,6-bisphosphate. Diphosphate + D-Fructose 6-phosphate <=> Orthophosphate + D-Fructose 1,6-bisphosphate (R00764, EC 2.7.1.90). Catalysed by ATP-dependent phosphofructokinase / diphosphate-dependent phosphofructokinase: OW730_08060, OW730_20985.
D-Fructose 1,6-bisphosphate <=> D-Glyceraldehyde 3-phosphate. D-Fructose 1,6-bisphosphate <=> Glycerone phosphate + D-Glyceraldehyde 3-phosphate (R01068, EC 4.1.2.13). Catalysed by fructose-bisphosphate aldolase, class II: fba (OW730_08470), fbaA (OW730_19230).
D-Glyceraldehyde 3-phosphate <=> Glycerone phosphate (R01015, EC 5.3.1.1). Catalysed by triosephosphate isomerase (TIM): tpiA (OW730_08650).
D-Fructose 1-phosphate <=> Glycerone phosphate + D-Glyceraldehyde (R02568, EC 4.1.2.13). Catalysed by fructose-bisphosphate aldolase, class II: fba, fbaA.
D-Fructose 1-phosphate => D-Fructose 1,6-bisphosphate. ATP + D-Fructose 1-phosphate <=> ADP + D-Fructose 1,6-bisphosphate (R13203, EC 2.7.1.56). Catalysed by 1-phosphofructokinase: pfkB (OW730_22175).
D-Allose 6-phosphate <=> D-Allulose 6-phosphate (R09030, EC 5.3.1.6). Catalysed by ribose 5-phosphate isomerase B: rpiB (OW730_06855).

Name of this pathway: Fructose and mannose metabolism - Oceanirhabdus sp. W0125-5
KEGG pathway ocw00051
Class: Metabolism > Carbohydrate metabolism
